MapMan bin: Cytoskeleton organisation > nuclear dynamics
Species: Allium sativum
Database: MapMan bin assignment (PLAZA 5.0)
Identifier: 20.4
Parent bin: Cytoskeleton organisation
Child terms with annotated genes: Cytoskeleton organisation > nuclear dynamics > nuclear envelope to cytoskeleton bridging (2); Cytoskeleton organisation > nuclear dynamics > nuclear movement (9); Cytoskeleton organisation > nuclear dynamics > nuclear shape determination (16)

Cytoskeleton organisation > nuclear dynamics > nuclear envelope to cytoskeleton bridging (2):
Asa0G01191, Asa3G03304

Cytoskeleton organisation > nuclear dynamics > nuclear movement (9):
- Asa3G03879
- Asa3G01126
- Asa1G00045
- Asa1G03432
- Asa7G05358
- Asa2G03396
- Asa1G00020
- Asa1G03539
- Asa1G03540

Cytoskeleton organisation > nuclear dynamics > nuclear shape determination (16):
Asa2G07260, Asa7G06005, Asa2G00157, Asa7G04723, Asa0G00390, Asa4G02605, Asa1G01036, Asa8G03892, Asa8G02745, Asa7G07574, Asa4G04791, Asa8G05667, Asa1G00914, Asa4G04266, Asa7G02137, Asa7G00722
